One subsystem of iYali4 (Yarrowia_lipolytica_W29-GEM), a genome-scale metabolic model of Yarrowia lipolytica CLIB122: 7 reactions and 4 genes.

1. 2-methylcitrate synthase
   H2O + oxaloacetate + propionyl-CoA → 2-methylcitrate + CoA + H+  (mitochondrion)
   Genes: YALI0E00638g or YALI0E02684g

2. citrate synthase
   acetyl-CoA + H2O + oxaloacetate → citrate + CoA + H+  (mitochondrion)
   Genes: YALI0E00638g or YALI0E02684g

3. citrate to cis-aconitate(3-)
   citrate ⇌ cis-aconitate + H2O  (mitochondrion)
   Genes: YALI0D09361g or YALI0E14949g

4. cis-aconitate(3-) to isocitrate
   cis-aconitate + H2O ⇌ isocitrate  (mitochondrion)
   Genes: YALI0D09361g or YALI0E14949g

5. citrate synthase, peroxisomal
   acetyl-CoA + H2O + oxaloacetate → citrate + CoA + H+  (peroxisome)
   Genes: YALI0E00638g or YALI0E02684g

6. citrate to cis-aconitate(3-), cytoplasmic
   citrate ⇌ cis-aconitate + H2O  (cytoplasm)
   Genes: YALI0D09361g or YALI0E14949g

7. cis-aconitate(3-) to isocitrate
   cis-aconitate + H2O ⇌ isocitrate  (cytoplasm)
   Genes: YALI0D09361g or YALI0E14949g

Genes: YALI0E00638g, YALI0E02684g, YALI0D09361g, YALI0E14949g

Subsystem: Citrate cycle (TCA cycle) / Glyoxylate and dicarboxylate metabolism / Biosynthesis of secondary metabolites / Carbon metabolism / 2-Oxocarboxylic acid metabolism / Biosynthesis of amino acids